Organism: Saccharicrinis fermentans DSM 9555 = JCM 21142. Proteins placed by automatic annotation (unreviewed entries).

Member: D-alanine--D-alanine ligase (EC 6.3.2.4). Genes: ddl (JCM21142_31188, W7XW88)
  2 D-alanine + ATP = D-alanyl-D-alanine + ADP + phosphate + H(+) [RHEA:11224]
Member: UDP-N-acetylmuramate dehydrogenase (EC 1.3.1.98). Genes: murB (JCM21142_104034, W7Y385)
  UDP-N-acetyl-alpha-D-muramate + NADP(+) = UDP-N-acetyl-3-O-(1-carboxyvinyl)-alpha-D-glucosamine + NADPH + H(+) [RHEA:12248]
Member: glutamate racemase (EC 5.1.1.3). Genes: murI (JCM21142_93888, W7YRX7)
  L-glutamate = D-glutamate [RHEA:12813]
Member: UDP-N-acetylmuramoyl-L-alanine--D-glutamate ligase (EC 6.3.2.9). Genes: murD (JCM21142_31292, W7Y537)
  UDP-N-acetyl-alpha-D-muramoyl-L-alanine + D-glutamate + ATP = UDP-N-acetyl-alpha-D-muramoyl-L-alanyl-D-glutamate + ADP + phosphate + H(+) [RHEA:16429]
Member: UDP-N-acetylglucosamine 1-carboxyvinyltransferase (EC 2.5.1.7). Genes: murA (JCM21142_93397, W7Y8U9)
  phosphoenolpyruvate + UDP-N-acetyl-alpha-D-glucosamine = UDP-N-acetyl-3-O-(1-carboxyvinyl)-alpha-D-glucosamine + phosphate [RHEA:18681]
Member: UDP-N-acetylmuramoyl-L-alanyl-D-glutamate--2,6-diaminopimelate ligase (EC 6.3.2.13). Genes: murE (JCM21142_31290, W7YDV7)
  UDP-N-acetyl-alpha-D-muramoyl-L-alanyl-D-glutamate + meso-2,6-diaminopimelate + ATP = UDP-N-acetyl-alpha-D-muramoyl-L-alanyl-gamma-D-glutamyl-meso-2,6-diaminopimelate + ADP + phosphate + H(+) [RHEA:23676]
Member: UDP-N-acetylmuramoyl-tripeptide--D-alanyl-D-alanine ligase (EC 6.3.2.10). Genes: murF (JCM21142_104377, W7YT72)
  D-alanyl-D-alanine + UDP-N-acetyl-alpha-D-muramoyl-L-alanyl-gamma-D-glutamyl-meso-2,6-diaminopimelate + ATP = UDP-N-acetyl-alpha-D-muramoyl-L-alanyl-gamma-D-glutamyl-meso-2,6-diaminopimeloyl-D-alanyl-D-alanine + ADP + phosphate + H(+) [RHEA:28374]
Member: phospho-N-acetylmuramoyl-pentapeptide-transferase (EC 2.7.8.13). Genes: mraY (JCM21142_31291, W7Y3Q6)
  UDP-N-acetyl-alpha-D-muramoyl-L-alanyl-gamma-D-glutamyl-meso-2,6-diaminopimeloyl-D-alanyl-D-alanine + di-trans,octa-cis-undecaprenyl phosphate = di-trans,octa-cis-undecaprenyl diphospho-N-acetyl-alpha-D-muramoyl-L-alanyl-D-glutamyl-meso-2,6-diaminopimeloyl-D-alanyl-D-alanine + UMP [RHEA:28386]
Member: undecaprenyldiphospho-muramoylpentapeptide beta-N-acetylglucosaminyltransferase (EC 2.4.1.227). Genes: murG (JCM21142_31295, W7YDW7)
  di-trans,octa-cis-undecaprenyl diphospho-N-acetyl-alpha-D-muramoyl-L-alanyl-D-glutamyl-meso-2,6-diaminopimeloyl-D-alanyl-D-alanine + UDP-N-acetyl-alpha-D-glucosamine = di-trans,octa-cis-undecaprenyl diphospho-[N-acetyl-alpha-D-glucosaminyl-(1->4)]-N-acetyl-alpha-D-muramoyl-L-alanyl-D-glutamyl-meso-2,6-diaminopimeloyl-D-alanyl-D-alanine + UDP + H(+) [RHEA:31227]

Pathway: peptidoglycan biosynthesis (cell wall biogenesis) in Saccharicrinis fermentans DSM 9555 = JCM 21142.
